RNA degradation - Crocosphaera subtropica
KEGG pathway cyt03018
Organism: Crocosphaera subtropica (Prokaryotes > Bacteria > Cyanobacteriota > Crocosphaera)
Projected from a reference pathway through KEGG orthologs, so not all of it need apply to this organism.
Class: Genetic Information Processing > Folding, sorting and degradation

The correct processing, quality control and turnover of cellular RNA molecules are critical to many aspects in the expression of genetic information. In eukaryotes, two major pathways of mRNA decay exist and both pathways are initiated by poly(A) shortening of the mRNA. In the 5' to 3' pathway, this is followed by decapping which then permits the 5' to 3' exonucleolytic degradation of transcripts. In the 3' to 5' pathway, the exosome, a large multisubunit complex, plays a key role. The exosome exists in archaeal cells, too. In bacteria, endoribonuclease E, a key enzyme involved in RNA decay and processing, organizes a protein complex called degradosome. RNase E or R interacts with the phosphate-dependent exoribonuclease polynucleotide phosphorylase, DEAD-box helicases, and additional factors in the RNA-degrading complex.

[Genes]
- rne (cce_0277): ribonuclease E [K08300; EC 3.1.26.12]
- eno1 (cce_2156): enolase [K01689; EC 4.2.1.11]
- eno2 (cce_5179): enolase [K01689; EC 4.2.1.11]
- pnp (cce_0623): polyribonucleotide nucleotidyltransferase [K00962; EC 2.7.7.8]
- cce_0113: putative transport protein [K12573; EC 3.1.13.1]
- cce_3157: ribonuclease II-like protein [K12573; EC 3.1.13.1]
- cce_5061: putative exoribonuclease II [K12573; EC 3.1.13.1]
- deaD (cce_4436): ATP-dependent RNA helicase [K05592; EC 5.6.2.7]
- cce_1788: ATP-requiring DNA helicase [K03654; EC 5.6.2.4]
- recQ (cce_2137): ATP-dependent DNA helicase [K03654; EC 5.6.2.4]
- cce_0295: CHP_MG423-containing protein [K12574; EC 3.1.-.-]
- dnaK3 (cce_1356): heat shock protein Hsp70 [K04043]
- dnaK1 (cce_2003): heat shock protein Hsp70 [K04043]
- dnaK2 (cce_4004): heat shock protein Hsp70 [K04043]
- groEL1 (cce_1344): chaperonin 1 [K04077; EC 5.6.1.7]
- groEL2 (cce_3330): chaperonin 2 [K04077; EC 5.6.1.7]
- cce_4144: unknown [K03666]
- ppk1 (cce_2170): polyphosphate kinase [K00937; EC 2.7.4.1]
- ppk2 (cce_5174): polyphosphate kinase [K00937; EC 2.7.4.1]
